Organism: Marchantia polymorpha
Source: MapMan bin assignment (PLAZA 5.0)

Genes assigned to this bin (1):
- Mapoly0101s0045

MapMan bin: Protein biosynthesis > mRNA quality control > NMD Nonsense-Mediated Decay > SMG1C protein kinase complex > kinase component SMG1
Identifier: 17.3.2.2.1
Parent bin: Protein biosynthesis > mRNA quality control > NMD Nonsense-Mediated Decay > SMG1C protein kinase complex
